Pathway: Biosynthesis of unsaturated fatty acids - Podarcis muralis (common wall lizard)
KEGG pathway pmua01040
Organism: Podarcis muralis (common wall lizard) (Eukaryotes > Animals > Reptiles > Squamata)
The steps and any description are KEGG's general ones. This genome's genes are matched to them by orthology.
Class: Metabolism > Lipid metabolism

beta-Oxidation, peroxisome, VLCFA (module M00861, complete in this genome):
1. (6Z,9Z,12Z,15Z,18Z,21Z)-Tetracosahexaenoyl-CoA => (2E,6Z,9Z,12Z,15Z,18Z,21Z)-Tetracosaheptaenoyl-CoA. (6Z,9Z,12Z,15Z,18Z,21Z)-Tetracosahexaenoyl-CoA + Oxygen <=> (2E,6Z,9Z,12Z,15Z,18Z,21Z)-Tetracosaheptaenoyl-CoA + Hydrogen peroxide (R07934, EC 1.3.3.6). Catalysed by acyl-CoA oxidase: ACOX1 (114590631), ACOX3 (114603795).
2. (2E,6Z,9Z,12Z,15Z,18Z,21Z)-Tetracosaheptaenoyl-CoA => (3R,6Z,9Z,12Z,15Z,18Z,21Z)-3-Hydroxytetracosahexaenoyl-CoA. (3R,6Z,9Z,12Z,15Z,18Z,21Z)-3-Hydroxytetracosahexaenoyl-CoA <=> (2E,6Z,9Z,12Z,15Z,18Z,21Z)-Tetracosaheptaenoyl-CoA + H2O (R07935, EC 4.2.1.119). Catalysed by (3R)-3-hydroxyacyl-CoA dehydrogenase / 3a,7a,12a-trihydroxy-5b-cholest-24-enoyl-CoA hydratase / enoyl-CoA hydratase 2: HSD17B4 (114606393).
3. (3R,6Z,9Z,12Z,15Z,18Z,21Z)-3-Hydroxytetracosahexaenoyl-CoA => (6Z,9Z,12Z,15Z,18Z,21Z)-3-Oxotetracosahexaenoyl-CoA. (3R,6Z,9Z,12Z,15Z,18Z,21Z)-3-Hydroxytetracosahexaenoyl-CoA + NAD+ <=> (6Z,9Z,12Z,15Z,18Z,21Z)-3-Oxotetracosahexaenoyl-CoA + NADH + H+ (R07936, EC 1.1.1.-). Catalysed by (3R)-3-hydroxyacyl-CoA dehydrogenase / 3a,7a,12a-trihydroxy-5b-cholest-24-enoyl-CoA hydratase / enoyl-CoA hydratase 2: HSD17B4.
4. (6Z,9Z,12Z,15Z,18Z,21Z)-3-Oxotetracosahexaenoyl-CoA => (4Z,7Z,10Z,13Z,16Z,19Z)-Docosahexaenoyl-CoA. (4Z,7Z,10Z,13Z,16Z,19Z)-Docosahexaenoyl-CoA + Acetyl-CoA <=> CoA + (6Z,9Z,12Z,15Z,18Z,21Z)-3-Oxotetracosahexaenoyl-CoA (R07937, EC 2.3.1.16, 2.3.1.176). Catalysed by acetyl-CoA acyltransferase 1: ACAA1 (114606975); sterol carrier protein 2: SCP2 (114598987).
5. New starting compound: (6Z,9Z,12Z,15Z,18Z)-Tetracosapentaenoyl-CoA => (2E,6Z,9Z,12Z,15Z,18Z)-Tetracosahexaenoyl-CoA. (6Z,9Z,12Z,15Z,18Z)-Tetracosapentaenoyl-CoA + Oxygen <=> (2E,6Z,9Z,12Z,15Z,18Z)-Tetracosahexaenoyl-CoA + Hydrogen peroxide (R07950, EC 1.3.3.6). Catalysed by acyl-CoA oxidase: ACOX1, ACOX3.
6. (2E,6Z,9Z,12Z,15Z,18Z)-Tetracosahexaenoyl-CoA => (3R,6Z,9Z,12Z,15Z,18Z)-3-Hydroxytetracosapentaenoyl-CoA. (3R,6Z,9Z,12Z,15Z,18Z)-3-Hydroxytetracosapentaenoyl-CoA <=> (2E,6Z,9Z,12Z,15Z,18Z)-Tetracosahexaenoyl-CoA + H2O (R07951, EC 4.2.1.119). Catalysed by (3R)-3-hydroxyacyl-CoA dehydrogenase / 3a,7a,12a-trihydroxy-5b-cholest-24-enoyl-CoA hydratase / enoyl-CoA hydratase 2: HSD17B4.
7. (3R,6Z,9Z,12Z,15Z,18Z)-3-Hydroxytetracosapentaenoyl-CoA => (6Z,9Z,12Z,15Z,18Z)-3-Oxotetracosapentaenoyl-CoA. (3R,6Z,9Z,12Z,15Z,18Z)-3-Hydroxytetracosapentaenoyl-CoA + NAD+ <=> (6Z,9Z,12Z,15Z,18Z)-3-Oxotetracosapentaenoyl-CoA + NADH + H+ (R07952, EC 1.1.1.-). Catalysed by (3R)-3-hydroxyacyl-CoA dehydrogenase / 3a,7a,12a-trihydroxy-5b-cholest-24-enoyl-CoA hydratase / enoyl-CoA hydratase 2: HSD17B4.
8. (6Z,9Z,12Z,15Z,18Z)-3-Oxotetracosapentaenoyl-CoA => (4Z,7Z,10Z,13Z,16Z)-Docosapentaenoyl-CoA. (4Z,7Z,10Z,13Z,16Z)-Docosapentaenoyl-CoA + Acetyl-CoA <=> CoA + (6Z,9Z,12Z,15Z,18Z)-3-Oxotetracosapentaenoyl-CoA (R07953, EC 2.3.1.16, 2.3.1.176). Catalysed by acetyl-CoA acyltransferase 1: ACAA1; sterol carrier protein 2: SCP2.

Further reactions:
  (4Z,7Z,10Z,13Z,16Z,19Z)-Docosahexaenoyl-CoA => (4Z,7Z,10Z,13Z,16Z,19Z)-Docosahexaenoic acid. (4Z,7Z,10Z,13Z,16Z,19Z)-Docosahexaenoyl-CoA + H2O <=> CoA + (4Z,7Z,10Z,13Z,16Z,19Z)-Docosahexaenoic acid (R08180, EC 3.1.2.2). Catalysed by acyl-coenzyme A thioesterase 1/2/4: 114594235, 114594511, 114594539.
  Palmitoyl-CoA => Hexadecanoic acid. Palmitoyl-CoA + H2O <=> CoA + Hexadecanoic acid (R01274, EC 3.1.2.2). Catalysed by acyl-coenzyme A thioesterase 1/2/4: 114594235, 114594511, 114594539; acyl-coenzyme A thioesterase 7: ACOT7 (114602351).
  Palmitoyl-CoA => 3-Oxostearoyl-CoA + CO2 + CoA. Malonyl-CoA + Palmitoyl-CoA <=> 3-Oxostearoyl-CoA + CoA + CO2 (R07758, EC 2.3.1.199). Catalysed by elongation of very long chain fatty acids protein 6: ELOVL6 (114603744).
  3-Oxostearoyl-CoA + NADPH + H+ => NADP+ + 3-Hydroxyoctadecanoyl-CoA. 3-Oxostearoyl-CoA + NADPH + H+ <=> 3-Hydroxyoctadecanoyl-CoA + NADP+ (R07759, EC 1.1.1.330). Catalysed by 17beta-estradiol 17-dehydrogenase / very-long-chain 3-oxoacyl-CoA reductase: HSD17B12 (114596283).
  3-Hydroxyoctadecanoyl-CoA => (2E)-Octadecenoyl-CoA. 3-Hydroxyoctadecanoyl-CoA <=> (2E)-Octadecenoyl-CoA + H2O (R07760, EC 4.2.1.134). Catalysed by very-long-chain (3R)-3-hydroxyacyl-CoA dehydratase: HACD3 (114583977), HACD4 (114588060), HACD2 (114603918), HACD1 (114607771).
  NADPH + H+ + (2E)-Octadecenoyl-CoA => Stearoyl-CoA. (2E)-Octadecenoyl-CoA + NADPH + H+ <=> Stearoyl-CoA + NADP+ (R07761, EC 1.3.1.93). Catalysed by very-long-chain enoyl-CoA reductase: TECR (114590788), 114598728.
  Stearoyl-CoA => Oleoyl-CoA. Stearoyl-CoA + 2 Ferrocytochrome b5 + Oxygen + 2 H+ <=> Oleoyl-CoA + 2 Ferricytochrome b5 + 2 H2O (R02222, EC 1.14.19.1). Catalysed by stearoyl-CoA desaturase (Delta-9 desaturase): SCD (114596999), SCD5 (114604141).
  Oleoyl-CoA => (9Z)-Octadecenoic acid. Oleoyl-CoA + H2O <=> CoA + (9Z)-Octadecenoic acid (R08176, EC 3.1.2.2). Catalysed by acyl-coenzyme A thioesterase 1/2/4: 114594235, 114594511, 114594539; acyl-coenzyme A thioesterase 7: ACOT7.
  Linoleoyl-CoA => gamma-Linolenoyl-CoA. Linoleoyl-CoA + 2 Ferrocytochrome b5 + Oxygen + 2 H+ <=> gamma-Linolenoyl-CoA + 2 Ferricytochrome b5 + 2 H2O (R03814, EC 1.14.19.3). Catalysed by acyl-CoA 6-desaturase (Delta-6 desaturase): 114600538.
  gamma-Linolenoyl-CoA => (6Z,9Z,12Z)-Octadecatrienoic acid. gamma-Linolenoyl-CoA + H2O <=> CoA + (6Z,9Z,12Z)-Octadecatrienoic acid (R08181, EC 3.1.2.2). Catalysed by acyl-coenzyme A thioesterase 1/2/4: 114594235, 114594511, 114594539; acyl-coenzyme A thioesterase 7: ACOT7.
  Linoleoyl-CoA => Linoleate. Linoleoyl-CoA + H2O <=> CoA + Linoleate (R08177, EC 3.1.2.2). Catalysed by acyl-coenzyme A thioesterase 1/2/4: 114594235, 114594511, 114594539; acyl-coenzyme A thioesterase 7: ACOT7.
  (9Z,12Z,15Z)-Octadecatrienoyl-CoA => (6Z,9Z,12Z,15Z)-Octadecatetraenoyl-CoA. (9Z,12Z,15Z)-Octadecatrienoyl-CoA + 2 Ferrocytochrome b5 + Oxygen + 2 H+ <=> (6Z,9Z,12Z,15Z)-Octadecatetraenoyl-CoA + 2 Ferricytochrome b5 + 2 H2O (R07933, EC 1.14.19.3). Catalysed by acyl-CoA 6-desaturase (Delta-6 desaturase): 114600538.
  (9Z,12Z,15Z)-Octadecatrienoyl-CoA => (9Z,12Z,15Z)-Octadecatrienoic acid. (9Z,12Z,15Z)-Octadecatrienoyl-CoA + H2O <=> CoA + (9Z,12Z,15Z)-Octadecatrienoic acid (R08178, EC 3.1.2.2). Catalysed by acyl-coenzyme A thioesterase 1/2/4: 114594235, 114594511, 114594539; acyl-coenzyme A thioesterase 7: ACOT7.
  Oleoyl-CoA => (6Z,9Z)-Octadecadienoyl-CoA. Oleoyl-CoA + 2 Ferrocytochrome b5 + Oxygen + 2 H+ <=> (6Z,9Z)-Octadecadienoyl-CoA + 2 Ferricytochrome b5 + 2 H2O (R12167, EC 1.14.19.3). Catalysed by acyl-CoA 6-desaturase (Delta-6 desaturase): 114600538.
  Stearoyl-CoA => Octadecanoic acid. Stearoyl-CoA + H2O <=> CoA + Octadecanoic acid (R08174, EC 3.1.2.2). Catalysed by acyl-coenzyme A thioesterase 1/2/4: 114594235, 114594511, 114594539; acyl-coenzyme A thioesterase 7: ACOT7.
  Eicosanoyl-CoA => Icosanoic acid. Eicosanoyl-CoA + H2O <=> CoA + Icosanoic acid (R08175, EC 3.1.2.2). Catalysed by acyl-coenzyme A thioesterase 1/2/4: 114594235, 114594511, 114594539.
  (9Z,12Z,15Z,18Z,21Z)-Tetracosapentaenoyl-CoA => (6Z,9Z,12Z,15Z,18Z,21Z)-Tetracosahexaenoyl-CoA. (9Z,12Z,15Z,18Z,21Z)-Tetracosapentaenoyl-CoA + 2 Ferrocytochrome b5 + Oxygen + 2 H+ <=> (6Z,9Z,12Z,15Z,18Z,21Z)-Tetracosahexaenoyl-CoA + 2 Ferricytochrome b5 + 2 H2O (R11110, EC 1.14.19.3). Catalysed by acyl-CoA 6-desaturase (Delta-6 desaturase): 114600538.
  (9Z,12Z,15Z,18Z)-Tetracosatetraenoyl-CoA => (6Z,9Z,12Z,15Z,18Z)-Tetracosapentaenoyl-CoA. (9Z,12Z,15Z,18Z)-Tetracosatetraenoyl-CoA + 2 Ferrocytochrome b5 + Oxygen + 2 H+ <=> (6Z,9Z,12Z,15Z,18Z)-Tetracosapentaenoyl-CoA + 2 Ferricytochrome b5 + 2 H2O (R11111, EC 1.14.19.3). Catalysed by acyl-CoA 6-desaturase (Delta-6 desaturase): 114600538.
  Icosenoyl-CoA => (8Z,11Z)-Icosadienoyl-CoA. Icosenoyl-CoA + 2 Ferrocytochrome b5 + Oxygen + 2 H+ <=> (8Z,11Z)-Icosadienoyl-CoA + 2 Ferricytochrome b5 + 2 H2O (R12168, EC 1.14.19.3). Catalysed by acyl-CoA 6-desaturase (Delta-6 desaturase): 114600538.
  (8Z,11Z)-Icosadienoyl-CoA => (5Z,8Z,11Z)-Icosatrienoyl-CoA. (8Z,11Z)-Icosadienoyl-CoA + 2 Ferrocytochrome b5 + Oxygen + 2 H+ <=> (5Z,8Z,11Z)-Icosatrienoyl-CoA + 2 Ferricytochrome b5 + 2 H2O (R12169, EC 1.14.19.44). Catalysed by acyl-CoA (8-3)-desaturase (Delta-5 desaturase): 114584095, 114584100, 114600543, 114600551, 114600556, 114600565.
  (11Z,14Z,17Z)-Icosatrienoyl-CoA => (8Z,11Z,14Z,17Z)-Icosatetraenoyl-CoA. (11Z,14Z,17Z)-Icosatrienoyl-CoA + 2 Ferrocytochrome b5 + Oxygen + 2 H+ <=> (8Z,11Z,14Z,17Z)-Icosatetraenoyl-CoA + 2 Ferricytochrome b5 + 2 H2O (R12170, EC 1.14.19.3). Catalysed by acyl-CoA 6-desaturase (Delta-6 desaturase): 114600538.
  (8Z,11Z,14Z,17Z)-Icosatetraenoyl-CoA => (5Z,8Z,11Z,14Z,17Z)-Icosapentaenoyl-CoA. (8Z,11Z,14Z,17Z)-Icosatetraenoyl-CoA + 2 Ferrocytochrome b5 + Oxygen + 2 H+ <=> (5Z,8Z,11Z,14Z,17Z)-Icosapentaenoyl-CoA + 2 Ferricytochrome b5 + 2 H2O (R11060, EC 1.14.19.44). Catalysed by acyl-CoA (8-3)-desaturase (Delta-5 desaturase): 114584095, 114584100, 114600543, 114600551, 114600556, 114600565.
  (5Z,8Z,11Z,14Z,17Z)-Icosapentaenoyl-CoA => (5Z,8Z,11Z,14Z,17Z)-Icosapentaenoic acid. (5Z,8Z,11Z,14Z,17Z)-Icosapentaenoyl-CoA + H2O <=> CoA + (5Z,8Z,11Z,14Z,17Z)-Icosapentaenoic acid (R08179, EC 3.1.2.2). Catalysed by acyl-coenzyme A thioesterase 1/2/4: 114594235, 114594511, 114594539.
  (11Z,14Z)-Icosadienoyl-CoA => 8,11,14-Eicosatrienoyl-CoA. (11Z,14Z)-Icosadienoyl-CoA + 2 Ferrocytochrome b5 + Oxygen + 2 H+ <=> 8,11,14-Eicosatrienoyl-CoA + 2 Ferricytochrome b5 + 2 H2O (R12171, EC 1.14.19.3). Catalysed by acyl-CoA 6-desaturase (Delta-6 desaturase): 114600538.
  8,11,14-Eicosatrienoyl-CoA => Dihomo-gamma-linolenate. 8,11,14-Eicosatrienoyl-CoA + H2O <=> CoA + Dihomo-gamma-linolenate (R08182, EC 3.1.2.2). Catalysed by acyl-coenzyme A thioesterase 1/2/4: 114594235, 114594511, 114594539.
  8,11,14-Eicosatrienoyl-CoA => Arachidonyl-CoA. 8,11,14-Eicosatrienoyl-CoA + 2 Ferrocytochrome b5 + Oxygen + 2 H+ <=> Arachidonyl-CoA + 2 Ferricytochrome b5 + 2 H2O (R11059, EC 1.14.19.44). Catalysed by acyl-CoA (8-3)-desaturase (Delta-5 desaturase): 114584095, 114584100, 114600543, 114600551, 114600556, 114600565.
  Arachidonyl-CoA => Arachidonate. Arachidonyl-CoA + H2O <=> CoA + Arachidonate (R08183, EC 3.1.2.2). Catalysed by acyl-coenzyme A thioesterase 1/2/4: 114594235, 114594511, 114594539.
  Palmitoyl-CoA => Sapienoyl-CoA. Palmitoyl-CoA + 2 Ferrocytochrome b5 + Oxygen + 2 H+ <=> Sapienoyl-CoA + 2 Ferricytochrome b5 + 2 H2O (R12172, EC 1.14.19.3). Catalysed by acyl-CoA 6-desaturase (Delta-6 desaturase): 114600538.
  Palmitoyl-CoA => Palmitoleoyl-CoA. Palmitoyl-CoA + 2 Ferrocytochrome b5 + Oxygen + 2 H+ <=> Palmitoleoyl-CoA + 2 Ferricytochrome b5 + 2 H2O (R12173, EC 1.14.19.1). Catalysed by stearoyl-CoA desaturase (Delta-9 desaturase): SCD, SCD5.

Other genes on the map:
  ELOVL5 (114593823): elongation of very long chain fatty acids protein 5 [K10244; EC 2.3.1.199]
  ELOVL4 (114593897): elongation of very long chain fatty acids protein 4 [K10249; EC 2.3.1.199]
  ELOVL1 (114599139): elongation of very long chain fatty acids protein 1 [K10247; EC 2.3.1.199]
  BAAT (114600844): bile acid-CoA:amino acid N-acyltransferase [K00659; EC 2.3.1.65, 3.1.2.27, 3.1.2.2]
  ELOVL2 (114600905): LOW QUALITY PROTEIN: elongation of very long chain fatty acids protein 2 [K10205; EC 2.3.1.199]
  ELOVL7 (114606530): elongation of very long chain fatty acids protein 7 [K10250; EC 2.3.1.199]

Compounds on the reference map, across all species:
Palmitoyl-CoA; Arachidonate; Hexadecanoic acid; Stearoyl-CoA; Oleoyl-CoA; (9Z)-Octadecenoic acid; Oleoyl-[acyl-carrier protein]; Octadecanoic acid; Linoleate; Eicosanoyl-CoA; Linoleoyl-CoA; Arachidonyl-CoA; gamma-Linolenoyl-CoA; Dihomo-gamma-linolenate; 8,11,14-Eicosatrienoyl-CoA; Octadecanoyl-[acyl-carrier protein]; Hexadecanoyl-[acp]; Icosanoic acid; (6Z,9Z,12Z)-Octadecatrienoic acid; (9Z,12Z,15Z)-Octadecatrienoic acid; (5Z,8Z,11Z,14Z,17Z)-Icosapentaenoic acid; (4Z,7Z,10Z,13Z,16Z,19Z)-Docosahexaenoic acid; Docosanoic acid; Erucic acid; Tetracosanoic acid; (15Z)-Tetracosenoic acid; Linoleoyl-[acyl-carrier protein]; alpha-Linolenoyl-ACP; (9Z,12Z,15Z)-Octadecatrienoyl-CoA; (6Z,9Z,12Z,15Z)-Octadecatetraenoyl-CoA; (8Z,11Z,14Z,17Z)-Icosatetraenoyl-CoA; (5Z,8Z,11Z,14Z,17Z)-Icosapentaenoyl-CoA; (7Z,10Z,13Z,16Z,19Z)-Docosapentaenoyl-CoA; (9Z,12Z,15Z,18Z,21Z)-Tetracosapentaenoyl-CoA; (6Z,9Z,12Z,15Z,18Z,21Z)-Tetracosahexaenoyl-CoA; (4Z,7Z,10Z,13Z,16Z,19Z)-Docosahexaenoyl-CoA; (7Z,10Z,13Z,16Z)-Docosatetraenoyl-CoA; (9Z,12Z,15Z,18Z)-Tetracosatetraenoyl-CoA; (6Z,9Z,12Z,15Z,18Z)-Tetracosapentaenoyl-CoA; (4Z,7Z,10Z,13Z,16Z)-Docosapentaenoyl-CoA; (11Z,14Z,17Z)-Icosatrienoyl-CoA; (11Z,14Z)-Icosadienoyl-CoA; (7Z,10Z,13Z,16Z,19Z)-Docosapentaenoic acid; Icosatrienoic acid; Icosadienoic acid; Icosenoic acid; Adrenic acid; Docosanoyl-CoA; Tetracosanoyl-CoA; Icosenoyl-CoA; Docosenoyl-CoA; Tetracosenoyl-CoA; (13Z,16Z)-Docosadienoic acid; (13Z,16Z)-Docosadienoyl-CoA; Ximenoyl-CoA; Palmitoleoyl-CoA; Cerotoyl-CoA; Montanoyl-CoA; (6Z,9Z)-Octadecadienoyl-CoA; (8Z,11Z)-Icosadienoyl-CoA; (5Z,8Z,11Z)-Icosatrienoyl-CoA; (7Z,10Z,13Z)-Docosatrienoyl-CoA; Sapienoyl-CoA; cis-Vaccenoyl-CoA; Paullinoyl-CoA; (11Z,14Z,17Z,20Z,23Z)-Hexacosapentaenoyl-CoA; (13Z,16Z,19Z,22Z,25Z)-Octacosapentaenoyl-CoA; (8Z,11Z,14Z,17Z,20Z,23Z)-Hexacosahexaenoyl-CoA; (10Z,13Z,16Z,19Z,22Z,25Z)-Octacosahexaenoyl-CoA; (11Z,14Z,17Z,20Z)-Hexacosatetraenoyl-CoA; (13Z,16Z,19Z,22Z)-Octacosatetraenoyl-CoA; (8Z,11Z,14Z,17Z,20Z)-Hexacosapentaenoyl-CoA; (10Z,13Z,16Z,19Z,22Z)-Octacosapentaenoyl-CoA; (6Z,9Z)-Hexadecadienoyl-CoA

Modules complete in this genome:
  Fatty acid elongation in endoplasmic reticulum (M00415)
  beta-Oxidation, peroxisome, VLCFA (M00861)
